Pathway: Pyruvate metabolism - Hathewaya histolytica
KEGG pathway hhw00620
Organism: Hathewaya histolytica (Prokaryotes > Bacteria > Clostridia > Hathewaya)
The steps and any description are KEGG's general ones. This genome's genes are matched to them by orthology.
Only part of this genome's gene assignments is listed here.
Class: Metabolism > Carbohydrate metabolism

## Pyruvate oxidation, pyruvate => acetyl-CoA (module M00307, complete in this genome)
1. Pyruvate + Thiamin diphosphate => 2-(alpha-Hydroxyethyl)thiamine diphosphate. Reaction R00014.
2. 2-(alpha-Hydroxyethyl)thiamine diphosphate + Enzyme N6-(lipoyl)lysine => [Dihydrolipoyllysine-residue acetyltransferase] S-acetyldihydrolipoyllysine + Thiamin diphosphate. Reaction R03270.
3. [Dihydrolipoyllysine-residue acetyltransferase] S-acetyldihydrolipoyllysine <=> Acetyl-CoA + Enzyme N6-(dihydrolipoyl)lysine. Reaction R02569.
Alternative to steps 1-3: Pyruvate => Acetyl-CoA. Pyruvate + CoA + NAD+ <=> Acetyl-CoA + CO2 + NADH + H+ (R00209, EC 1.2.1.104). Catalysed by dihydrolipoyl dehydrogenase: lpdA (NCTC503_00419). Alternatively: 2 Reduced ferredoxin + Acetyl-CoA + CO2 + 2 H+ <=> 2 Oxidized ferredoxin + Pyruvate + CoA (R01196, EC 1.2.7.1). Catalysed by pyruvate-ferredoxin/flavodoxin oxidoreductase: porA (NCTC503_01088). Alternatively: Pyruvate + CoA + Oxidized flavodoxin <=> Acetyl-CoA + CO2 + Reduced flavodoxin (R10866, EC 1.2.8.1). Catalysed by pyruvate-ferredoxin/flavodoxin oxidoreductase: porA.
4. Enzyme N6-(dihydrolipoyl)lysine <=> Enzyme N6-(lipoyl)lysine. Enzyme N6-(dihydrolipoyl)lysine + NAD+ <=> Enzyme N6-(lipoyl)lysine + NADH + H+ (R07618, EC 1.8.1.4). Catalysed by dihydrolipoyl dehydrogenase: lpdA.

## Phosphate acetyltransferase-acetate kinase pathway, acetyl-CoA => acetate (module M00579, complete in this genome)
1. Acetyl-CoA <=> Acetyl phosphate. Acetyl-CoA + Orthophosphate <=> CoA + Acetyl phosphate (R00230, EC 2.3.1.8). Catalysed by phosphate acetyltransferase: eutD (NCTC503_01527); putative phosphotransacetylase: pduL_1 (NCTC503_00606), pduL_2 (NCTC503_01825).
2. Acetyl phosphate <=> Acetate. ATP + Acetate <=> ADP + Acetyl phosphate (R00315, EC 2.7.2.1). Catalysed by acetate kinase: ackA (NCTC503_01526).

## Further reactions
Pyruvate <=> Phosphoenolpyruvate. ATP + Pyruvate + Orthophosphate <=> AMP + Phosphoenolpyruvate + Diphosphate (R00206, EC 2.7.9.1). Catalysed by pyruvate, orthophosphate dikinase: ppdK (NCTC503_01628).
Phosphoenolpyruvate => Pyruvate. ATP + Pyruvate <=> ADP + Phosphoenolpyruvate (R00200, EC 2.7.1.40). Catalysed by pyruvate kinase: pykA (NCTC503_00446).
Acetyl-CoA + Formate <=> Pyruvate. Acetyl-CoA + Formate <=> CoA + Pyruvate (R00212, EC 2.3.1.54). Catalysed by formate C-acetyltransferase: pflB (NCTC503_00841).
(S)-Malate <=> Pyruvate. (S)-Malate + NAD+ <=> Pyruvate + CO2 + NADH + H+ (R00214, EC 1.1.1.38). Catalysed by malate dehydrogenase (oxaloacetate-decarboxylating): maeB (NCTC503_02223).
Acetyl-CoA => Malonyl-CoA. ATP + Acetyl-CoA + HCO3- <=> ADP + Orthophosphate + Malonyl-CoA (R00742, EC 6.4.1.2). Catalysed by acetyl-CoA carboxylase, biotin carboxylase subunit: accC_2 (NCTC503_02677); acetyl-CoA carboxylase carboxyl transferase subunit alpha: accA (NCTC503_02675); acetyl-CoA carboxylase carboxyl transferase subunit beta: accD (NCTC503_02676); acetyl-CoA carboxylase biotin carboxyl carrier protein: accB_1 (NCTC503_02149), accB_2 (NCTC503_02679).
Oxaloacetate <=> Phosphoenolpyruvate. ATP + Oxaloacetate <=> ADP + Phosphoenolpyruvate + CO2 (R00341, EC 4.1.1.49). Catalysed by phosphoenolpyruvate carboxykinase (ATP): pck (NCTC503_02118).
Phosphoenolpyruvate => Pyruvate. Nucleoside triphosphate + Pyruvate <=> NDP + Phosphoenolpyruvate (R02320, EC 2.7.1.40). Catalysed by pyruvate kinase: pykA.
(S)-Malate <=> Fumarate. (S)-Malate <=> Fumarate + H2O (R01082, EC 4.2.1.2). Catalysed by fumarate hydratase subunit alpha: fumA (NCTC503_02396); fumarate hydratase subunit beta: fumB (NCTC503_02395).
Acetaldehyde <=> Acetyl-CoA. Acetaldehyde + CoA + NAD+ <=> Acetyl-CoA + NADH + H+ (R00228, EC 1.2.1.10). Catalysed by acetaldehyde dehydrogenase (acetylating): eutE_1 (NCTC503_00603), eutE_2 (NCTC503_01826).
Acetaldehyde <=> Acetate. Acetaldehyde + NAD+ + H2O <=> Acetate + NADH + H+ (R00710, EC 1.2.1.3). Catalysed by aldehyde dehydrogenase (NAD+): alkH (NCTC503_00479), aldA (NCTC503_02604).

## Modules complete in this genome
Phosphate acetyltransferase-acetate kinase pathway, acetyl-CoA => acetate (M00579)
Pyruvate oxidation, pyruvate => acetyl-CoA (M00307)
